D-ribose degradation in Limosilactobacillus reuteri

Class: Carbohydrate metabolism. Proteins placed by automatic annotation (unreviewed entries).

Sub-pathway: D-ribose 5-phosphate from beta-D-ribopyranose
Step 2 of 2: ribokinase (EC 2.7.1.15). Genes: rbsK (B5G22_04515, A5HNZ4), rbsK (lr0378, A5HNZ6)
  D-ribose + ATP = D-ribose 5-phosphate + ADP + H(+) [RHEA:13697]
